Organism: Neptunicella marina. Proteins placed by automatic annotation (unreviewed entries).

Sub-pathway: malonyl-CoA from acetyl-CoA
Step 1 of 1: biotin carboxylase (EC 6.3.4.14). Genes: accC (H8B19_08670, A0A8J6ITD3)
  N(6)-biotinyl-L-lysyl-[protein] + hydrogencarbonate + ATP = N(6)-carboxybiotinyl-L-lysyl-[protein] + ADP + phosphate + H(+) [RHEA:13501]
Step 1 of 1: acetyl-CoA carboxytransferase (EC 2.1.3.15). Genes: accA (H8B19_03250, A0A8J6ISG0), accD (H8B19_12770, A0A8J6IW14)
  N(6)-carboxybiotinyl-L-lysyl-[protein] + acetyl-CoA = N(6)-biotinyl-L-lysyl-[protein] + malonyl-CoA [RHEA:54728]

Pathway: malonyl-CoA biosynthesis (lipid metabolism) in Neptunicella marina.
